SFPQ
Organism: Homo sapiens

Predicted complexes listed under this subunit:
SFPQ, SERBP1 [hu.MAP2]
SFPQ, EWSR1, NONO [hu.MAP3]
SFPQ, NONO, PSPC1 [hu.MAP3]
SFPQ, CNBP, NONO, CUTC [hu.MAP]
SFPQ, EWSR1, NONO, PSPC1 [hu.MAP3]
HNRNPL, SFPQ, PTBP1, HNRNPD [hu.MAP]
PFAS, SFPQ, CNBP, NONO, CUTC [hu.MAP]
SFPQ, NONO, ESCO2, PSPC1, ORC6 [hu.MAP3]
SFPQ, EWSR1, NONO, PSPC1, IFI27L1, ORC6 [hu.MAP3]
SFPQ, NONO, DDX42, PSPC1, IFI27L1, ORC6 [hu.MAP3]
HNRNPDL, HNRNPL, SFPQ, HNRNPH3, FUS, HNRNPD, HNRNPAB [hu.MAP]
SFPQ, NONO, ESCO2, PROSER1, ZNF677, PSPC1, IFI27L1, ORC6 [hu.MAP3]
SFPQ, NONO, ESCO2, FAM133B, PROSER1, ZNF677, PSPC1, IFI27L1, ORC6 [hu.MAP3]
GTPBP1, BUD23, NEMF, EIF5B, BANF1, SFPQ, MPG, DEK, PRRC2A, IFRD2, G3BP1, PDAP1, UBAP2L, CAPRIN1, USP10, NONO, TSLIG3B, ESCO2, HABP4, GIGYF2, KIAA0408, YTHDF3, MTDH, ZNF598, PROSER1, ZNF677, ZC3H7A, SERBP1, TSLIG3A, AKR7L, ZC3H15, PSPC1, DDX1, KAT6A, EMG1, CCDC124, TMA16, TSLIG2, LSG1, AVEN, CDC42SE1, TRMT112, G3BP2, PA2G4, RTRAF, DRG1, RTCB [hu.MAP3]
GTPBP1, BUD23, NEMF, EIF5B, GIGYF1, PSIP1, BANF1, SFPQ, MPG, DEK, PRRC2A, G3BP1, PDAP1, UBAP2L, CAPRIN1, USP10, NONO, IFI16, TSLIG3B, ESCO2, FAM133B, HABP4, GIGYF2, YTHDF3, MTDH, ZNF598, PROSER1, ZNF677, ZC3H7A, SERBP1, TSLIG3A, ABCF1, ZC3H15, PSPC1, DDX1, KAT6A, IFI27L1, CCDC124, TMA16, TSLIG2, LSG1, CDC42SE1, G3BP2, RTRAF, DRG1, RTCB, ORC6 [hu.MAP3]